2-deoxy-D-ribose 1-phosphate degradation in Lichenicola cladoniae

Class: Carbohydrate degradation. Proteins placed by automatic annotation (unreviewed entries).

Sub-pathway: D-glyceraldehyde 3-phosphate and acetaldehyde from 2-deoxy-alpha-D-ribose 1-phosphate
Step 2 of 2: deoxyribose-phosphate aldolase (EC 4.1.2.4). Genes: deoC (HN018_20390, A0A6M8HU73)
  2-deoxy-D-ribose 5-phosphate = D-glyceraldehyde 3-phosphate + acetaldehyde [RHEA:12821]
